Organism: Sorghum bicolor

Inferred computationally, by protein orthology, from the curated rice pathway; names of forms and residue numbers follow that pathway's proteins.

Steps in order:

Reaction 1: Methionine adenosyltransferase
Reaction: L-Met + ATP + H2O => AdoMet + Pi + PPi
Compartment: cytosol
Catalyst: S-adenosylmethionine synthetases, methionine adenosyltransferase activity (EC 2.5.1.6)
Where:
  L-Met = L-methionine zwitterion
  AdoMet = S-adenosyl-L-methionine zwitterion
  S-adenosylmethionine synthetases = any of LOC8071284, LOC8060304, LOC110433826
Follows, from another pathway: 5-methyltetrahydropteroyltriglutamate--homocysteine S-methyltransferase
Next: step 2

Reaction 2: 1-aminocyclopropane-1-carboxylate synthase
Reaction: AdoMet => 5'-methylthioadenosine + 1-aminocyclopropane-1-carboxylate
Compartment: cytosol
Catalyst: aminocyclopropane carboxylate synthetase, 1-aminocyclopropane-1-carboxylate synthase activity (EC 4.4.1.14)
Where:
  5'-methylthioadenosine = 5'-S-methyl-5'-thioadenosine
  1-aminocyclopropane-1-carboxylate = 1-aminocyclopropanecarboxylic acid
  aminocyclopropane carboxylate synthetase = any of LOC8057616, LOC8084354, LOC8060541
Next: step 3
Leads on, in another pathway, to: Methylthioadenosine nucleosidase

Reaction 3: 1-aminocyclopropane-1-carboxylate oxidase
Reaction: 1-aminocyclopropane-1-carboxylate + AscH- + O2 => CO2 + H2O + L-dehydro-ascorbate + ethylene + HCN
Compartment: cytosol
Catalyst: LOC8081032, 1-aminocyclopropane-1-carboxylate oxidase activity (EC 1.14.17.4)
Where:
  AscH- = L-ascorbate
  ethylene = ethene
  HCN = hydrogen cyanide

Participating genes (7): LOC110433826, LOC8057616, LOC8060304, LOC8060541, LOC8071284, LOC8081032, LOC8084354

Name of the pathway: Ethylene biosynthesis from methionine
Plant Reactome R-SBI-1119334; GO: ethylene biosynthetic process (GO:0009693)

Parent pathway: Ethylene biosynthesis and signaling